O-Antigen nucleotide sugar biosynthesis - Aceticella autotrophica
KEGG pathway aaut00541
Organism: Aceticella autotrophica (Prokaryotes > Bacteria > Clostridia > Aceticella)
Derived from the reference map by orthology, which does not show that the pathway is active here.
Only part of this genome's gene assignments is listed here.
Class: Metabolism > Glycan biosynthesis and metabolism

dTDP-L-Rha biosynthesis, Glc-1P => dTDP-L-Rha (module M00793, complete in this genome):
(1) D-Glucose 1-phosphate => dTDP-glucose. dTTP + D-Glucose 1-phosphate <=> Diphosphate + dTDP-glucose (R02328, EC 2.7.7.24). Catalysed by glucose-1-phosphate thymidylyltransferase: rfbA (ACETAC_02415).
(2) dTDP-glucose => dTDP-4-oxo-6-deoxy-D-glucose. dTDP-glucose <=> dTDP-4-oxo-6-deoxy-D-glucose + H2O (R06513, EC 4.2.1.46). Catalysed by dTDP-glucose 4,6-dehydratase: rfbB (ACETAC_02410).
(3) dTDP-4-oxo-6-deoxy-D-glucose <=> dTDP-4-dehydro-beta-L-rhamnose (R06514, EC 5.1.3.13). Catalysed by dTDP-4-dehydrorhamnose 3,5-epimerase: rfbC (ACETAC_02425).
(4) dTDP-4-dehydro-beta-L-rhamnose => dTDP-L-rhamnose. dTDP-L-rhamnose + NADP+ <=> dTDP-4-dehydro-beta-L-rhamnose + NADPH + H+ (R02777, EC 1.1.1.133). Catalysed by dTDP-4-dehydrorhamnose reductase: rfbD (ACETAC_02420).

Further reactions:
* UDP-glucose => UDP-glucuronate. UDP-glucose + H2O + 2 NAD+ <=> UDP-glucuronate + 2 NADH + 2 H+ (R00286, EC 1.1.1.22). Catalysed by UDPglucose 6-dehydrogenase: ACETAC_08390.
* UDP-N-acetyl-alpha-D-glucosamine <=> UDP-N-acetyl-D-mannosamine (R00420, EC 5.1.3.14). Catalysed by UDP-N-acetylglucosamine 2-epimerase (non-hydrolysing): wecB (ACETAC_09210).
* D-Mannose 1-phosphate <=> GDP-mannose. GTP + D-Mannose 1-phosphate <=> Diphosphate + GDP-mannose (R00885, EC 2.7.7.13). Catalysed by mannose-1-phosphate guanylyltransferase: ACETAC_11015; mannose-1-phosphate guanylyltransferase / phosphomannomutase: ACETAC_07910.
* D-Glucose 1-phosphate <=> UDP-glucose. UTP + D-Glucose 1-phosphate <=> Diphosphate + UDP-glucose (R00289, EC 2.7.7.9). Catalysed by UTP--glucose-1-phosphate uridylyltransferase: galU (ACETAC_03810).
* N-Acetyl-alpha-D-glucosamine 1-phosphate => UDP-N-acetyl-alpha-D-glucosamine. UTP + N-Acetyl-alpha-D-glucosamine 1-phosphate <=> Diphosphate + UDP-N-acetyl-alpha-D-glucosamine (R00416, EC 2.7.7.23). Catalysed by bifunctional UDP-N-acetylglucosamine pyrophosphorylase / glucosamine-1-phosphate N-acetyltransferase: glmU (ACETAC_00600).

Modules complete in this genome:
* dTDP-L-Rha biosynthesis, Glc-1P => dTDP-L-Rha (M00793)
